# Streptomyces sp. II-2-2-2 Soil LB -1

Carbohydrate-active enzymes of this genome, by CAZy family (locus or protein name [GenBank protein]).
Taxonomy ID: 2859784
Lineage: cellular organisms; Bacteria; Bacillati; Actinomycetota; Actinomycetes; Kitasatosporales; Streptomycetaceae; Streptomyces; unclassified Streptomyces
Glycoside Hydrolases (GH) in 47 proteins; GlycosylTransferases (GT) in 41 proteins; Polysaccharide Lyases (PL) in 3 proteins; Carbohydrate Esterases (CE) in 7 proteins; Auxiliary Activitys (AA) in 1 proteins; Carbohydrate-Binding Modules (CBM) in 16 proteins

GH2
  KX924_09405 [XGB22953.1]
GH3
  KX924_07720 [XGB22628.1]
  KX924_15030 (NagZ) [XGB24030.1]
  KX924_11730 [XGB23400.1]
  KX924_18250 [XGB24655.1]
  KX924_01750 [XGB21514.1]
GH8
  KX924_02720 (BcsZ) [XGB21707.1]
  KX924_02730 (BcsZ) [XGB21709.1]
GH13
  KX924_04840 [XGB22090.1]
  KX924_04870 [XGB22096.1]
  KX924_11185 (TreY) [XGB23295.1]
GH15
  KX924_15970 [XGB24215.1]
GH18
  KX924_14250 [XGB23884.1]
GH20
  KX924_17175 [XGB24449.1]
GH23
  KX924_17120 [XGB24438.1]
  KX924_06365 [XGB22384.1]
  KX924_02060 [XGB21576.1]
GH23+CBM50
  KX924_04070 [XGB21947.1]
  KX924_14490 [XGB23925.1]
GH24
  KX924_13910 [XGB23819.1]
GH31
  KX924_07660 [XGB22617.1]
GH31+CBM32+CBM51
  KX924_18810 [XGB24762.1]
GH35
  KX924_07655 [XGB22616.1]
GH37
  KX924_05320 (TreA) [XGB22184.1]
GH43+CBM91
  KX924_00240 [XGB21227.1]
GH73
  KX924_09995 (FlgJ) [XGB23067.1]
GH74
  KX924_07645 [XGB22614.1]
GH77
  KX924_11190 [XGB23296.1]
GH92
  KX924_16790 [XGB24373.1]
  KX924_09380 [XGB25016.1]
  KX924_10970 [XGB23252.1]
GH95
  KX924_07665 [XGB22618.1]
GH97
  KX924_04855 [XGB22093.1]
GH102
  KX924_00635 [XGB21304.1]
GH103
  KX924_17280 (MltB) [XGB24469.1]
  KX924_19685 [XGB24922.1]
GH109
  KX924_18800 [XGB24760.1]
GH144
  KX924_13305 [XGB23702.1]
GH186
  KX924_00335 [XGB21246.1]
GHnc
  KX924_07050 [XGB22502.1]
GT1
  KX924_19425 [XGB24882.1]
GT2
  KX924_17835 [XGB24575.1]
  KX924_02710 (BcsA) [XGB21705.1]
  KX924_02435 [XGB21650.1]
  KX924_02440 [XGB21651.1]
  KX924_15495 [XGB24121.1]
  KX924_08685 [XGB22813.1]
  KX924_13500 (PgaC) [XGB23739.1]
  KX924_19460 [XGB24889.1]
  KX924_17725 (MdoH) [XGB24554.1]
  KX924_09245 [XGB22922.1]
  KX924_19265 [XGB24852.1]
  KX924_02690 [XGB21701.1]
GT2+GTnc
  KX924_02420 [XGB21647.1]
  KX924_15690 [XGB24160.1]
GT4
  KX924_16780 [XGB24371.1]
  KX924_14395 [XGB23908.1]
  KX924_08665 (fragment) [XGB25014.1]
  KX924_08670 [XGB22810.1]
  KX924_03915 [XGB21928.1]
  KX924_08680 [XGB22812.1]
GT5
  KX924_11205 (GlgA) [XGB23299.1]
GT9
  KX924_04110 [XGB21954.1]
GT19
  KX924_05835 (LpxB) [XGB22285.1]
GT20
  KX924_15975 (OtsA) [XGB24216.1]
  KX924_15885 (GgpS) [XGB24198.1]
GT28
  KX924_02940 (MurG) [XGB21750.1]
GT30
  KX924_16760 (WaaA) [XGB24367.1]
GT41
  KX924_03455 [XGB21848.1]
GT51
  KX924_15500 (MtgA) [XGB24122.1]
  KX924_15310 (PbpC) [XGB24084.1]
  KX924_16325 [XGB24283.1]
  KX924_15685 (MrcB) [XGB24159.1]
GT84+GH189+GH94
  KX924_10310 [XGB23128.1]
GT119
  KX924_02935 (FtsW) [XGB21749.1]
  KX924_17290 (RodA) [XGB24471.1]
  KX924_17285 (RodA) [XGB24470.1]
GT121
  KX924_17840 [XGB24576.1]
GTnc
  KX924_02685 [XGB21700.1]
PL6
  KX924_01405 [XGB21451.1]
PL10
  KX924_00235 (PelA) [XGB21226.1]
PL17
  KX924_01400 [XGB21450.1]
CE4+GH153
  KX924_13495 (PgaB) [XGB23738.1]
CE9
  KX924_17145 (NagA) [XGB24443.1]
  KX924_18835 (NagA) [XGB24767.1]
CE11
  KX924_02970 (LpxC) [XGB21755.1]
CE12
  KX924_00200 [XGB21219.1]
  KX924_00260 [XGB21231.1]
CE20
  KX924_07650 [XGB22615.1]
AA10+CBM73
  KX924_19075 [XGB24814.1]
CBM12+GH18
  KX924_02610 [XGB21685.1]
CBM32
  KX924_13285 [XGB23698.1]
  KX924_08600 [XGB22797.1]
CBM48+GH13
  KX924_11195 (TreZ) (fragment) [XGB23297.1]
  KX924_11200 (GlgB) [XGB23298.1]
  KX924_11175 (GlgX) [XGB23293.1]
CBM50
  KX924_07425 [XGB22575.1]
  KX924_17865 [XGB24581.1]
  KX924_18300 [XGB24665.1]
  KX924_14765 [XGB23978.1]